Carbohydrate-active enzymes of one genome, by CAZy family (locus or protein name [GenBank protein]).
Glycoside Hydrolases (GH) in 32 proteins; GlycosylTransferases (GT) in 35 proteins; Carbohydrate Esterases (CE) in 3 proteins; Auxiliary Activitys (AA) in 1 proteins; Carbohydrate-Binding Modules (CBM) in 20 proteins

GH2 (2): ACOX9X_16170 (EbgA) [XQV16139.1]; ACOX9X_12630 [XQV13441.1]
GH3 (1): ACOX9X_19910 (NagZ) [XQV15610.1]
GH9 (1): ACOX9X_12505 [XQV13425.1]
GH16 (1): ACOX9X_01505 [XQV14050.1]
GH18 (2): ACOX9X_11060 [XQV13166.1]; ACOX9X_06805 [XQV14968.1]
GH18+CBM5 (2): ACOX9X_18775 [XQV15396.1]; ACOX9X_17610 [XQV16394.1]
GH18+CBM5+CBM73 (1): ACOX9X_17335 [XQV16344.1]
GH19+CBM5+CBM5 (1): ACOX9X_17070 [XQV16300.1]
GH20 (3): ACOX9X_04865 [XQV14610.1]; ACOX9X_15300 [XQV15979.1]; ACOX9X_12515 [XQV13427.1]
GH23 (5): ACOX9X_11920 (SltY) [XQV13315.1]; ACOX9X_15780 (MltC) [XQV16067.1]; ACOX9X_03895 (MltF) [XQV14430.1]; ACOX9X_09175 [XQV12817.1]; ACOX9X_18210 [XQV15287.1]
GH23+CBM50+CBM50+CBM50 (1): ACOX9X_03310 [XQV14351.1]
GH63 (1): ACOX9X_16155 (YgjK) [XQV16136.1]
GH73 (1): ACOX9X_04370 (FlgJ) [XQV14515.1]
GH94 (1): ACOX9X_12520 [XQV13428.1]
GH102 (1): ACOX9X_02995 (MltA) [XQV14299.1]
GH103 (1): ACOX9X_05095 [XQV14655.1]
GH105 (1): ACOX9X_17005 [XQV16290.1]
GH154 (1): ACOX9X_17035 [XQV16294.1]
GHnc (2): ACOX9X_02765 [XQV14259.1]; ACOX9X_10540 [XQV13073.1]
GT1 (1): ACOX9X_12845 [XQV13480.1]
GT2 (11): ACOX9X_10640 [XQV13090.1]; ACOX9X_06670 [XQV14942.1]; ACOX9X_00705 [XQV13909.1]; ACOX9X_01510 [XQV14051.1]; ACOX9X_01515 [XQV14052.1]; ACOX9X_01355 [XQV14036.1]; ACOX9X_10630 [XQV13088.1]; ACOX9X_01520 [XQV14053.1]; ACOX9X_00715 [XQV13911.1]; ACOX9X_16440 [XQV16191.1]; ACOX9X_01525 [XQV14054.1]
GT4 (7): ACOX9X_00740 [XQV13915.1]; ACOX9X_01360 [XQV14037.1]; ACOX9X_01325 [XQV14030.1]; ACOX9X_11115 [XQV13175.1]; ACOX9X_01385 [XQV14042.1]; ACOX9X_11095 [XQV13171.1]; ACOX9X_15885 (fragment) [XQV16086.1]
GT9 (2): ACOX9X_00735 (WaaF) [XQV13914.1]; ACOX9X_00720 [XQV13912.1]
GT19 (1): ACOX9X_03180 (LpxB) [XQV14333.1]
GT28 (1): ACOX9X_01940 (MurG) [XQV14132.1]
GT51 (4): ACOX9X_16085 (MrcB) [XQV16122.1]; ACOX9X_00965 [XQV13959.1]; ACOX9X_02160 (MrcB) [XQV14173.1]; ACOX9X_03530 (MtgA) [XQV14393.1]
GT119 (3): ACOX9X_03460 (MrdB) [XQV14379.1]; ACOX9X_01935 (FtsW) [XQV14131.1]; ACOX9X_19290 (RodA) [XQV15496.1]
GT121 (1): ACOX9X_00745 [XQV13916.1]
GT122 (1): ACOX9X_11120 (fragment) [XQV13176.1]
GTnc (3): ACOX9X_01370 [XQV14039.1]; ACOX9X_06660 [XQV14940.1]; ACOX9X_15875 [XQV16084.1]
CE9 (2): ACOX9X_19870 (NagA) [XQV15602.1]; ACOX9X_16990 (NagA) [XQV16287.1]
CE11 (1): ACOX9X_01965 (LpxC) [XQV14137.1]
AA10+CBM5+CBM5 (1): ACOX9X_17885 [XQV16444.1]
CBM5+CBM5+GH19 (1): ACOX9X_17905 [XQV16448.1]
CBM5+CBM73 (1): ACOX9X_06595 [XQV14933.1]
CBM5+CBM73+GH18 (1): ACOX9X_09345 [XQV12850.1]
CBM5+GH18+CBM5 (1): ACOX9X_08870 [XQV12774.1]
CBM50 (5): ACOX9X_04995 (MepM) [XQV14635.1]; ACOX9X_02610 [XQV14244.1]; ACOX9X_16075 [XQV16120.1]; ACOX9X_14575 [XQV13738.1]; ACOX9X_18720 (LysM) [XQV15385.1]
CBM50+CBM50+CBM50 (1): ACOX9X_13415 [XQV13572.1]
CBMnc (1): ACOX9X_18915 [XQV15424.1]

The entry described above is Photobacterium leiognathi subsp. mandapamensis Sc2.50.